A KEGG organism pathway
Organism: Gemmata massiliana (Prokaryotes > Bacteria > Planctomycetota > Gemmata)
The steps and any description are KEGG's general ones. This genome's genes are matched to them by orthology.

Reaction sequence 1 (genes listed for only part of it)
1. L-Tryptophan => L-Formylkynurenine. L-Tryptophan + Oxygen <=> L-Formylkynurenine (R00678, EC 1.13.11.11). Catalysed by tryptophan 2,3-dioxygenase: SOIL9_08590.
2. L-Formylkynurenine => L-Kynurenine. Reaction R01959. No gene is listed for this step.
3. L-Kynurenine => 3-Hydroxy-L-kynurenine. L-Kynurenine + Oxygen + NADPH + H+ <=> 3-Hydroxy-L-kynurenine + NADP+ + H2O (R01960, EC 1.14.13.9). Catalysed by kynurenine 3-monooxygenase: SOIL9_56680.
4. 3-Hydroxy-L-kynurenine => 3-Hydroxyanthranilate. 3-Hydroxy-L-kynurenine + H2O <=> 3-Hydroxyanthranilate + L-Alanine (R02668, EC 3.7.1.3). Catalysed by kynureninase: SOIL9_56670.
5. 3-Hydroxyanthranilate => 2-Amino-3-carboxymuconate semialdehyde. 3-Hydroxyanthranilate + Oxygen <=> 2-Amino-3-carboxymuconate semialdehyde (R02665, EC 1.13.11.6). Catalysed by 3-hydroxyanthranilate 3,4-dioxygenase: SOIL9_56640.
6. 2-Amino-3-carboxymuconate semialdehyde => 2-Aminomuconate semialdehyde. 2-Amino-3-carboxymuconate semialdehyde <=> 2-Aminomuconate semialdehyde + CO2 (R04323, EC 4.1.1.45). Catalysed by aminocarboxymuconate-semialdehyde decarboxylase: SOIL9_56650.
7. 2-Aminomuconate semialdehyde => 2-Aminomuconate. 2-Aminomuconate semialdehyde + NAD+ + H2O <=> 2-Aminomuconate + H+ + NADH (R03889, EC 1.2.1.32). Catalysed by aminomuconate-semialdehyde/2-hydroxymuconate-6-semialdehyde dehydrogenase: SOIL9_79350.

Further reactions
5-Hydroxy-L-tryptophan => Serotonin. 5-Hydroxy-L-tryptophan <=> Serotonin + CO2 (R02701, EC 4.1.1.28). Catalysed by aromatic-L-amino-acid/L-tryptophan decarboxylase: SOIL9_38750.
L-Tryptophan => Tryptamine. L-Tryptophan <=> Tryptamine + CO2 (R00685, EC 4.1.1.105, 4.1.1.28). Catalysed by aromatic-L-amino-acid/L-tryptophan decarboxylase: SOIL9_38750.
3-Hydroxyanthranilate => Cinnavalininate. 2 3-Hydroxyanthranilate + 4 Oxygen <=> Cinnavalininate + 2 Superoxide + 2 Hydrogen peroxide + 2 H+ (R02670, EC 1.11.1.6). Catalysed by catalase: SOIL9_10180, SOIL9_10580, SOIL9_48460, SOIL9_81230.
Indole-3-acetaldehyde => Indole-3-acetate. Indole-3-acetaldehyde + NAD+ + H2O <=> Indole-3-acetate + NADH + H+ (R02678, EC 1.2.1.3). Catalysed by aldehyde dehydrogenase (NAD+): SOIL9_59540, SOIL9_82990.
3-Indoleacetonitrile => Indole-3-acetate. 3-Indoleacetonitrile + 2 H2O <=> Indole-3-acetate + Ammonia (R03093, EC 3.5.5.1). Catalysed by nitrilase: SOIL9_79060.
L-Formylkynurenine => Formylanthranilate. L-Formylkynurenine + H2O <=> Formylanthranilate + L-Alanine (R03936, EC 3.7.1.3). Catalysed by kynureninase: SOIL9_56670.
L-Kynurenine => Anthranilate. L-Kynurenine + H2O <=> Anthranilate + L-Alanine (R00987, EC 3.7.1.3). Catalysed by kynureninase: SOIL9_56670.
2-Oxoadipate => Glutaryl-CoA. 2-Oxoadipate + CoA + NAD+ <=> Glutaryl-CoA + CO2 + NADH + H+ (R01933, EC 1.2.1.-). Catalysed by dihydrolipoyl dehydrogenase: SOIL9_55200, SOIL9_74420; 2-oxoglutarate dehydrogenase E2 component (dihydrolipoamide succinyltransferase): SOIL9_74410.
Acetoacetyl-CoA => Acetyl-CoA. 2 Acetyl-CoA <=> CoA + Acetoacetyl-CoA (R00238, EC 2.3.1.9). Catalysed by acetyl-CoA C-acetyltransferase: SOIL9_50660.
2-Aminomuconate => gamma-Oxalocrotonate. 2-Aminomuconate + H2O <=> gamma-Oxalocrotonate + Ammonia (R03887, EC 3.5.99.5). Catalysed by 2-aminomuconate deaminase: SOIL9_56630.
5-Hydroxykynurenine => 5-Hydroxykynurenamine. 5-Hydroxykynurenamine + CO2 <=> 5-Hydroxykynurenine (R04909, EC 4.1.1.28). Catalysed by aromatic-L-amino-acid/L-tryptophan decarboxylase: SOIL9_38750.
5-Hydroxyindoleacetaldehyde => 5-Hydroxyindoleacetate. 5-Hydroxyindoleacetaldehyde + NAD+ + H2O <=> 5-Hydroxyindoleacetate + H+ + NADH (R04903, EC 1.2.1.3). Catalysed by aldehyde dehydrogenase (NAD+): SOIL9_59540, SOIL9_82990.

The pathway described above: Tryptophan metabolism - Gemmata massiliana
KEGG pathway gms00380
Class: Metabolism > Amino acid metabolism
